# Pyrimidine metabolism - Lysinibacillus canaveralius 3P01SB
KEGG pathway lcan00240
Organism: Lysinibacillus canaveralius 3P01SB
The steps and any description are KEGG's general ones. This genome's genes are matched to them by orthology.
Only part of this genome's gene assignments is listed here.
Class: Metabolism > Nucleotide metabolism

## Reactions
* Uracil <=> 5,6-Dihydrouracil. 5,6-Dihydrouracil + NAD+ <=> Uracil + NADH + H+ (R00977, EC 1.3.1.1). Catalysed by dihydropyrimidine dehydrogenase (NAD+) subunit PreA: preA (AA0Y26_15640).
* Thymine <=> (R)-5,6-Dihydrothymine. (R)-5,6-Dihydrothymine + NAD+ <=> Thymine + NADH + H+ (R11026, EC 1.3.1.1). Catalysed by dihydropyrimidine dehydrogenase (NAD+) subunit PreA: preA.
* Orotate + 5-Phospho-alpha-D-ribose 1-diphosphate <=> Orotidine 5'-phosphate. Orotidine 5'-phosphate + Diphosphate <=> Orotate + 5-Phospho-alpha-D-ribose 1-diphosphate (R01870, EC 2.4.2.10). Catalysed by orotate phosphoribosyltransferase: pyrE (AA0Y26_04210).
* dTMP => dTDP. ATP + dTMP <=> ADP + dTDP (R02094, EC 2.7.4.9). Catalysed by dTMP kinase: tmk (AA0Y26_22640).
* Uridine => UMP. ATP + Uridine <=> ADP + UMP (R00964, EC 2.7.1.48). Catalysed by uridine kinase: udk (AA0Y26_14660).
* Uridine => UMP. UTP + Uridine <=> UDP + UMP (R00967). Catalysed by uridine kinase: udk.
* Uridine => UMP. GTP + Uridine <=> GDP + UMP (R00968, EC 2.7.1.48). Catalysed by uridine kinase: udk.
* Uridine => UMP. ITP + Uridine <=> IDP + UMP (R00970). Catalysed by uridine kinase: udk.
* Uridine => UMP. dGTP + Uridine <=> dGDP + UMP (R01880). Catalysed by uridine kinase: udk.
* Uridine => UMP. dTTP + Uridine <=> dTDP + UMP (R02097). Catalysed by uridine kinase: udk.
* Uridine => UMP. dCTP + Uridine <=> dCDP + UMP (R02327). Catalysed by uridine kinase: udk.
* Uridine => UMP. dUTP + Uridine <=> dUDP + UMP (R02332). Catalysed by uridine kinase: udk.
* dUMP => dUDP. ATP + dUMP <=> ADP + dUDP (R02098, EC 2.7.4.9). Catalysed by dTMP kinase: tmk.
* Cytidine => CMP. ATP + Cytidine <=> ADP + CMP (R00513, EC 2.7.1.48). Catalysed by uridine kinase: udk.
* Cytidine => CMP. UTP + Cytidine <=> UDP + CMP (R00516). Catalysed by uridine kinase: udk.
* Cytidine => CMP. GTP + Cytidine <=> GDP + CMP (R00517, EC 2.7.1.48). Catalysed by uridine kinase: udk.
* Cytidine => CMP. dATP + Cytidine <=> dADP + CMP (R01548). Catalysed by uridine kinase: udk.
* Cytidine => CMP. dGTP + Cytidine <=> dGDP + CMP (R02091). Catalysed by uridine kinase: udk.
* Cytidine => CMP. dCTP + Cytidine <=> dCDP + CMP (R02371). Catalysed by uridine kinase: udk.
* Cytidine => CMP. dUTP + Cytidine <=> dUDP + CMP (R02372). Catalysed by uridine kinase: udk.
